A KEGG organism pathway
Organism: Gorilla gorilla gorilla (western lowland gorilla) (Eukaryotes > Animals > Mammals > Primates)
The steps and any description are KEGG's general ones. This genome's genes are matched to them by orthology.

## Genes
* EGF (101153700): pro-epidermal growth factor isoform X1 [K04357]
* TGFA (101140326): protransforming growth factor alpha isoform X1 [K08774]
* FGF1 (101151075): fibroblast growth factor 1 isoform X1 [K18496]
* FGF2 (101137337): fibroblast growth factor 2 [K18497]
* FGF18 (101142002): fibroblast growth factor 18 [K04358]
* FGF6 (101140831): fibroblast growth factor 6 [K04358]
* FGF9 (101128423): fibroblast growth factor 9 [K04358]
* FGF22 (101137223): fibroblast growth factor 22 isoform X1 [K04358]
* FGF16 (101146312): fibroblast growth factor 16 [K04358]
* FGF20 (101143620): fibroblast growth factor 20 [K04358]
* FGF17 (101131137): fibroblast growth factor 17 isoform X2 [K04358]
* FGF5 (101135749): fibroblast growth factor 5 isoform X1 [K04358]
* FGF10 (101135528): fibroblast growth factor 10 [K04358]
* FGF7 (101129138): fibroblast growth factor 7 [K04358]
* FGF4 (101132851): fibroblast growth factor 4 [K04358]
* FGF3 (101133590): fibroblast growth factor 3 [K04358]
* FGF8 (101126805): fibroblast growth factor 8 isoform X1 [K04358]
* FGF21 (101149990): fibroblast growth factor 21 [K22429]
* FGF23 (101140441): fibroblast growth factor 23 [K22428]
* NGF (101149785): beta-nerve growth factor isoform X2 [K02582]
* BDNF (101134399): brain-derived neurotrophic factor isoform X5 [K04355]
* NTF3 (101146576): neurotrophin-3 [K04356]
* NTF4 (101153606): LOW QUALITY PROTEIN: neurotrophin-4 [K12457]
* INS (101132604): insulin isoform X1 [K04526]
* IGF1 (101154397): insulin-like growth factor I isoform X4 [K05459]
* IGF2 (101133471): insulin-like growth factor II isoform X4 [K13769]
* PDGFA (101132059): platelet-derived growth factor subunit [K04359]
* PDGFB (101138492): platelet-derived growth factor subunit [K17386]
* PDGFC (101144807): platelet-derived growth factor [K05450]

## Compounds on the reference map, across all species
GDP; GTP; Calcium cation; Diacylglycerol; 3',5'-Cyclic AMP; D-myo-Inositol 1,4,5-trisphosphate; Phosphatidylinositol-3,4,5-trisphosphate

The pathway described above: Ras signaling pathway - Gorilla gorilla gorilla (western lowland gorilla)
KEGG pathway ggo04014
Class: Environmental Information Processing > Signal transduction

The Ras proteins are GTPases that function as molecular switches for signaling pathways regulating cell proliferation, survival, growth, migration, differentiation or cytoskeletal dynamism. Ras proteins transduce signals from extracellular growth factors by cycling between inactive GDP-bound and active GTP-bound states. The exchange of GTP for GDP on RAS is regulated by guanine nucleotide exchange factors (GEFs) and GTPase-activating proteins (GAPs). Activated RAS (RAS-GTP) regulates multiple cellular functions through effectors including Raf, phosphatidylinositol 3-kinase (PI3K) and Ral guanine nucleotide-dissociation stimulator (RALGDS).

## Related pathways
* MAPK signaling pathway; Rap1 signaling pathway; Calcium signaling pathway; Endocytosis; PI3K-Akt signaling pathway; T cell receptor signaling pathway; Long-term potentiation; Regulation of actin cytoskeleton
